# Fatty acid degradation - Enterobacter adelaidei
KEGG pathway eax00071
Organism: Enterobacter adelaidei (Prokaryotes > Bacteria > Enterobacteria > Enterobacter)
Genes are placed on KEGG's reference pathway by orthology. The organism may not use every step.
Only part of this genome's gene assignments is listed here.
Class: Metabolism > Lipid metabolism

## beta-Oxidation (module M00087, complete in this genome)
1. Palmitoyl-CoA => trans-Hexadec-2-enoyl-CoA. Palmitoyl-CoA + FAD <=> trans-Hexadec-2-enoyl-CoA + FADH2 (R01279, EC 1.3.99.-). Catalysed by acyl-CoA dehydrogenase: fadE (AAHF05_04260).
2. trans-Hexadec-2-enoyl-CoA <=> (S)-3-Hydroxyhexadecanoyl-CoA. (S)-3-Hydroxyhexadecanoyl-CoA <=> trans-Hexadec-2-enoyl-CoA + H2O (R04738, EC 4.2.1.17). Catalysed by enoyl-CoA hydratase: paaF (AAHF05_10355); 3-hydroxyacyl-CoA dehydrogenase / enoyl-CoA hydratase / 3-hydroxybutyryl-CoA epimerase: fadJ (AAHF05_15580); 3-hydroxyacyl-CoA dehydrogenase / enoyl-CoA hydratase / 3-hydroxybutyryl-CoA epimerase / enoyl-CoA isomerase: fadB (AAHF05_21340).
3. (S)-3-Hydroxyhexadecanoyl-CoA <=> 3-Oxopalmitoyl-CoA. (S)-3-Hydroxyhexadecanoyl-CoA + NAD+ <=> 3-Oxopalmitoyl-CoA + NADH + H+ (R04737, EC 1.1.1.35). Catalysed by 3-hydroxyacyl-CoA dehydrogenase / enoyl-CoA hydratase / 3-hydroxybutyryl-CoA epimerase: fadJ; 3-hydroxyacyl-CoA dehydrogenase / enoyl-CoA hydratase / 3-hydroxybutyryl-CoA epimerase / enoyl-CoA isomerase: fadB.
4. 3-Oxopalmitoyl-CoA <=> Tetradecanoyl-CoA + Acetyl-CoA. Tetradecanoyl-CoA + Acetyl-CoA <=> CoA + 3-Oxopalmitoyl-CoA (R03991, EC 2.3.1.16). Catalysed by acetyl-CoA acyltransferase: fadI (AAHF05_15585), fadA (AAHF05_21345).
5. Tetradecanoyl-CoA => trans-Tetradec-2-enoyl-CoA. Tetradecanoyl-CoA + FAD <=> trans-Tetradec-2-enoyl-CoA + FADH2 (R03990, EC 1.3.99.-). Catalysed by acyl-CoA dehydrogenase: fadE.
6. trans-Tetradec-2-enoyl-CoA <=> (S)-3-Hydroxytetradecanoyl-CoA. (S)-3-Hydroxytetradecanoyl-CoA <=> trans-Tetradec-2-enoyl-CoA + H2O (R04740, EC 4.2.1.17). Catalysed by enoyl-CoA hydratase: paaF; 3-hydroxyacyl-CoA dehydrogenase / enoyl-CoA hydratase / 3-hydroxybutyryl-CoA epimerase: fadJ; 3-hydroxyacyl-CoA dehydrogenase / enoyl-CoA hydratase / 3-hydroxybutyryl-CoA epimerase / enoyl-CoA isomerase: fadB.
7. (S)-3-Hydroxytetradecanoyl-CoA <=> 3-Oxotetradecanoyl-CoA. (S)-3-Hydroxytetradecanoyl-CoA + NAD+ <=> 3-Oxotetradecanoyl-CoA + NADH (R04739, EC 1.1.1.35). Catalysed by 3-hydroxyacyl-CoA dehydrogenase / enoyl-CoA hydratase / 3-hydroxybutyryl-CoA epimerase: fadJ; 3-hydroxyacyl-CoA dehydrogenase / enoyl-CoA hydratase / 3-hydroxybutyryl-CoA epimerase / enoyl-CoA isomerase: fadB.
8. 3-Oxotetradecanoyl-CoA <=> Lauroyl-CoA + Acetyl-CoA. Lauroyl-CoA + Acetyl-CoA <=> CoA + 3-Oxotetradecanoyl-CoA (R03858, EC 2.3.1.16). Catalysed by acetyl-CoA acyltransferase: fadI, fadA.
9. Lauroyl-CoA => 2-trans-Dodecenoyl-CoA. Lauroyl-CoA + FAD <=> 2-trans-Dodecenoyl-CoA + FADH2 (R03857, EC 1.3.99.-). Catalysed by acyl-CoA dehydrogenase: fadE.
10. 2-trans-Dodecenoyl-CoA <=> (S)-3-Hydroxydodecanoyl-CoA. (S)-3-Hydroxydodecanoyl-CoA <=> 2-trans-Dodecenoyl-CoA + H2O (R04170, EC 4.2.1.17). Catalysed by enoyl-CoA hydratase: paaF; 3-hydroxyacyl-CoA dehydrogenase / enoyl-CoA hydratase / 3-hydroxybutyryl-CoA epimerase: fadJ; 3-hydroxyacyl-CoA dehydrogenase / enoyl-CoA hydratase / 3-hydroxybutyryl-CoA epimerase / enoyl-CoA isomerase: fadB.
11. (S)-3-Hydroxydodecanoyl-CoA <=> 3-Oxododecanoyl-CoA. (S)-3-Hydroxydodecanoyl-CoA + NAD+ <=> 3-Oxododecanoyl-CoA + NADH + H+ (R04741, EC 1.1.1.35). Catalysed by 3-hydroxyacyl-CoA dehydrogenase / enoyl-CoA hydratase / 3-hydroxybutyryl-CoA epimerase: fadJ; 3-hydroxyacyl-CoA dehydrogenase / enoyl-CoA hydratase / 3-hydroxybutyryl-CoA epimerase / enoyl-CoA isomerase: fadB.
12. 3-Oxododecanoyl-CoA <=> Decanoyl-CoA + Acetyl-CoA. Decanoyl-CoA + Acetyl-CoA <=> CoA + 3-Oxododecanoyl-CoA (R04742, EC 2.3.1.16). Catalysed by acetyl-CoA acyltransferase: fadI, fadA.
13. Decanoyl-CoA => trans-Dec-2-enoyl-CoA. Decanoyl-CoA + FAD <=> trans-Dec-2-enoyl-CoA + FADH2 (R04754, EC 1.3.99.-). Catalysed by acyl-CoA dehydrogenase: fadE.
14. trans-Dec-2-enoyl-CoA <=> (S)-Hydroxydecanoyl-CoA. (S)-Hydroxydecanoyl-CoA <=> trans-Dec-2-enoyl-CoA + H2O (R04744, EC 4.2.1.17). Catalysed by enoyl-CoA hydratase: paaF; 3-hydroxyacyl-CoA dehydrogenase / enoyl-CoA hydratase / 3-hydroxybutyryl-CoA epimerase: fadJ; 3-hydroxyacyl-CoA dehydrogenase / enoyl-CoA hydratase / 3-hydroxybutyryl-CoA epimerase / enoyl-CoA isomerase: fadB.
15. (S)-Hydroxydecanoyl-CoA <=> 3-Oxodecanoyl-CoA. Reaction R04743.
16. 3-Oxodecanoyl-CoA <=> Octanoyl-CoA + Acetyl-CoA. Octanoyl-CoA + Acetyl-CoA <=> CoA + 3-Oxodecanoyl-CoA (R03778, EC 2.3.1.16). Catalysed by acetyl-CoA acyltransferase: fadI, fadA.
17. Octanoyl-CoA => trans-Oct-2-enoyl-CoA. Octanoyl-CoA + FAD <=> trans-Oct-2-enoyl-CoA + FADH2 (R03777, EC 1.3.99.-). Catalysed by acyl-CoA dehydrogenase: fadE.
18. trans-Oct-2-enoyl-CoA <=> (S)-3-Hydroxyoctanoyl-CoA. (S)-3-Hydroxyoctanoyl-CoA <=> trans-Oct-2-enoyl-CoA + H2O (R04746, EC 4.2.1.17). Catalysed by enoyl-CoA hydratase: paaF; 3-hydroxyacyl-CoA dehydrogenase / enoyl-CoA hydratase / 3-hydroxybutyryl-CoA epimerase: fadJ; 3-hydroxyacyl-CoA dehydrogenase / enoyl-CoA hydratase / 3-hydroxybutyryl-CoA epimerase / enoyl-CoA isomerase: fadB.
19. (S)-3-Hydroxyoctanoyl-CoA <=> 3-Oxooctanoyl-CoA. (S)-3-Hydroxyoctanoyl-CoA + NAD+ <=> 3-Oxooctanoyl-CoA + NADH + H+ (R04745, EC 1.1.1.35). Catalysed by 3-hydroxyacyl-CoA dehydrogenase / enoyl-CoA hydratase / 3-hydroxybutyryl-CoA epimerase: fadJ; 3-hydroxyacyl-CoA dehydrogenase / enoyl-CoA hydratase / 3-hydroxybutyryl-CoA epimerase / enoyl-CoA isomerase: fadB.
20. 3-Oxooctanoyl-CoA <=> Hexanoyl-CoA + Acetyl-CoA. Hexanoyl-CoA + Acetyl-CoA <=> CoA + 3-Oxooctanoyl-CoA (R04747, EC 2.3.1.16). Catalysed by acetyl-CoA acyltransferase: fadI, fadA.
21. Hexanoyl-CoA => trans-Hex-2-enoyl-CoA. Hexanoyl-CoA + FAD <=> trans-Hex-2-enoyl-CoA + FADH2 (R04751, EC 1.3.99.-). Catalysed by acyl-CoA dehydrogenase: fadE.
22. trans-Hex-2-enoyl-CoA <=> (S)-Hydroxyhexanoyl-CoA. (S)-Hydroxyhexanoyl-CoA <=> trans-Hex-2-enoyl-CoA + H2O (R04749, EC 4.2.1.17). Catalysed by enoyl-CoA hydratase: paaF; 3-hydroxyacyl-CoA dehydrogenase / enoyl-CoA hydratase / 3-hydroxybutyryl-CoA epimerase: fadJ; 3-hydroxyacyl-CoA dehydrogenase / enoyl-CoA hydratase / 3-hydroxybutyryl-CoA epimerase / enoyl-CoA isomerase: fadB.
23. (S)-Hydroxyhexanoyl-CoA <=> 3-Oxohexanoyl-CoA. (S)-Hydroxyhexanoyl-CoA + NAD+ <=> 3-Oxohexanoyl-CoA + NADH + H+ (R04748, EC 1.1.1.35). Catalysed by 3-hydroxyacyl-CoA dehydrogenase / enoyl-CoA hydratase / 3-hydroxybutyryl-CoA epimerase: fadJ; 3-hydroxyacyl-CoA dehydrogenase / enoyl-CoA hydratase / 3-hydroxybutyryl-CoA epimerase / enoyl-CoA isomerase: fadB.
24. 3-Oxohexanoyl-CoA <=> Butanoyl-CoA + Acetyl-CoA. Acetyl-CoA + Butanoyl-CoA <=> CoA + 3-Oxohexanoyl-CoA (R01177, EC 2.3.1.16, 2.3.1.9). Catalysed by acetyl-CoA C-acetyltransferase: AAHF05_09270, AAHF05_18360; acetyl-CoA acyltransferase: fadI, fadA.
25. Butanoyl-CoA => Crotonoyl-CoA. Butanoyl-CoA + FAD <=> FADH2 + Crotonoyl-CoA (R01175, EC 1.3.99.-). Catalysed by acyl-CoA dehydrogenase: fadE.
26. Crotonoyl-CoA <=> (S)-3-Hydroxybutanoyl-CoA. (S)-3-Hydroxybutanoyl-CoA <=> Crotonoyl-CoA + H2O (R03026, EC 4.2.1.17). Catalysed by enoyl-CoA hydratase: paaF; 3-hydroxyacyl-CoA dehydrogenase / enoyl-CoA hydratase / 3-hydroxybutyryl-CoA epimerase: fadJ; 3-hydroxyacyl-CoA dehydrogenase / enoyl-CoA hydratase / 3-hydroxybutyryl-CoA epimerase / enoyl-CoA isomerase: fadB.
27. (S)-3-Hydroxybutanoyl-CoA <=> Acetoacetyl-CoA. (S)-3-Hydroxybutanoyl-CoA + NAD+ <=> Acetoacetyl-CoA + NADH + H+ (R01975, EC 1.1.1.35). Catalysed by 3-hydroxyacyl-CoA dehydrogenase / enoyl-CoA hydratase / 3-hydroxybutyryl-CoA epimerase: fadJ; 3-hydroxyacyl-CoA dehydrogenase / enoyl-CoA hydratase / 3-hydroxybutyryl-CoA epimerase / enoyl-CoA isomerase: fadB.
28. Acetoacetyl-CoA <=> Acetyl-CoA. 2 Acetyl-CoA <=> CoA + Acetoacetyl-CoA (R00238, EC 2.3.1.16, 2.3.1.9). Catalysed by acetyl-CoA C-acetyltransferase: AAHF05_09270, AAHF05_18360; acetyl-CoA acyltransferase: fadI, fadA.

## Further reactions
Hexadecanoic acid <=> Palmitoyl-CoA. ATP + Hexadecanoic acid + CoA <=> AMP + Palmitoyl-CoA + Diphosphate (R01280, EC 6.2.1.3). Catalysed by long-chain-fatty-acid---CoA ligase: fadD (AAHF05_12925).
(S)-3-Hydroxybutanoyl-CoA <=> (R)-3-Hydroxybutanoyl-CoA (R03276, EC 5.1.2.3). Catalysed by 3-hydroxyacyl-CoA dehydrogenase / enoyl-CoA hydratase / 3-hydroxybutyryl-CoA epimerase: fadJ; 3-hydroxyacyl-CoA dehydrogenase / enoyl-CoA hydratase / 3-hydroxybutyryl-CoA epimerase / enoyl-CoA isomerase: fadB.
Acyl-carrier protein + Long-chain fatty acid <=> Long-chain acyl-[acyl-carrier protein]. ATP + Long-chain fatty acid + Acyl-carrier protein <=> AMP + Diphosphate + Long-chain acyl-[acyl-carrier protein] (R01406, EC 6.2.1.20). Catalysed by acyl-[acyl-carrier-protein]-phospholipid O-acyltransferase / long-chain-fatty-acid--[acyl-carrier-protein] ligase: aas (AAHF05_18295).
cis,cis-3,6-Dodecadienoyl-CoA <=> trans,cis-Lauro-2,6-dienoyl-CoA (R04756, EC 5.3.3.8). Catalysed by 3-hydroxyacyl-CoA dehydrogenase / enoyl-CoA hydratase / 3-hydroxybutyryl-CoA epimerase / enoyl-CoA isomerase: fadB.
Primary alcohol <=> Aldehyde. Primary alcohol + NAD+ <=> Aldehyde + NADH + H+ (R00623, EC 1.1.1.1). Catalysed by S-(hydroxymethyl)glutathione dehydrogenase / alcohol dehydrogenase: AAHF05_10725, AAHF05_23085; acetaldehyde dehydrogenase / alcohol dehydrogenase: adhE (AAHF05_12345); alcohol dehydrogenase, propanol-preferring: adhP (AAHF05_11400); alcohol dehydrogenase: yiaY (AAHF05_00755).
Aldehyde <=> Fatty acid. Aldehyde + NAD+ + H2O <=> Fatty acid + NADH + H+ (R00631, EC 1.2.1.3). Catalysed by aldehyde dehydrogenase (NAD+): AAHF05_02690.

## Modules complete in this genome
beta-Oxidation, acyl-CoA synthesis (M00086)
beta-Oxidation (M00087)
